MapMan bin: Cell cycle organisation > cytokinesis > cell-plate formation > phragmoplastin (DRP1)
Species: Erigeron canadensis
Database: MapMan bin assignment (PLAZA 5.0)
Identifier: 13.4.2.6
Parent bin: Cell cycle organisation > cytokinesis > cell-plate formation

Genes assigned to this bin (6):
- ECA234G1677
- ECA236G1449
- ECA240G2235
- ECA246G2982
- ECA246G4078
- ECA248G2374
